Organism: Aptenodytes patagonicus. Proteins placed by automatic annotation (unreviewed entries).

Sub-pathway: protein N(6)-(lipoyl)lysine from lipoate
Step 2 of 2: lipoyl amidotransferase (EC 2.3.1.200). Genes: LIPT1 (FQA23_0001538, A0A8J4LFV2)
  N(6)-[(R)-lipoyl]-L-lysyl-[glycine-cleavage complex H protein] + L-lysyl-[lipoyl-carrier protein] = L-lysyl-[glycine-cleavage complex H protein] + N(6)-[(R)-lipoyl]-L-lysyl-[lipoyl-carrier protein] [RHEA:16413]
  (R)-lipoyl-5'-AMP + L-lysyl-[lipoyl-carrier protein] = N(6)-[(R)-lipoyl]-L-lysyl-[lipoyl-carrier protein] + AMP + 2 H(+) [RHEA:20473]

Pathway: protein lipoylation via exogenous pathway (protein modification) in Aptenodytes patagonicus.
